D-glycero-D-manno-heptose 7-phosphate biosynthesis in Rodentibacter genomosp. 1

Class: Carbohydrate biosynthesis. Proteins placed by automatic annotation (unreviewed entries).

Sub-pathway: D-glycero-alpha-D-manno-heptose 7-phosphate and D-glycero-beta-D-manno-heptose 7-phosphate from sedoheptulose 7-phosphate
Step 1 of 1: D-sedoheptulose-7-phosphate isomerase (EC 5.3.1.28). Genes: gmhA (BKK54_08815, A0A1V3J2T3)
  2 D-sedoheptulose 7-phosphate = D-glycero-alpha-D-manno-heptose 7-phosphate + D-glycero-beta-D-manno-heptose 7-phosphate [RHEA:27489]
